EMBL GEMs Citreicella thiooxidans DSM 10146: Lysine metabolism
Organism: Citreicella thiooxidans DSM 10146
17 reactions and 12 genes.
The model file names no subsystems; reactions are grouped by the subsystem or pathway that their identifiers have in BiGG, VMH, KEGG or MetaCyc, so a group may be only a fragment of its pathway.

1. Lysine oxygenase (LYSMO), EC 1.13.12.2
   L-Lysine + O2 => CO2 + H+ + H2O + 5-Aminopentanamide  (cytosol)

2. APENTAMAH, EC 3.5.1.30
   H2O + 5-Aminopentanamide => 5-Aminopentanoate + Ammonia  (cytosol)
   Genes: BLQ77_RS19465 [WP_089962231_1]

3. 5-aminopentanoate:2-oxoglutarate aminotransferase (APTNAT), EC 2.6.1.48
   2-Oxoglutarate + 5-Aminopentanoate <=> L-Glutamate + 5-Oxopentanoate  (cytosol)
   Genes: BLQ77_RS15300 [WP_089960733_1]

4. 2 aminoadipate transaminase (AATA), EC 2.6.1.39
   L-Glutamate + 2 Oxoadipate <=> 2-Oxoglutarate + L 2 Aminoadipate  (cytosol)

5. D Lysine2 oxoglutarate aminotransferase (DLYSOXGAT)
   2-Oxoglutarate + D-Lysine <=> D-Glutamate + 6-Amino-2-oxohexanoate  (cytosol)
   Genes: BLQ77_RS09435 [WP_089958253_1]

6. PPD2CSPp spontaneous cyclization reaction (AOXHEXCYCL)
   6-Amino-2-oxohexanoate <=> H2O + Delta1-Piperideine-2-carboxylate  (cytosol)

7. L PipecolateNADP 2 oxidoreductase (1PPDCRc), EC 1.5.1.21
   H+ + Nicotinamide adenine dinucleotide phosphate - reduced + Delta1-Piperideine-2-carboxylate => Nicotinamide adenine dinucleotide phosphate + L-Pipecolate  (cytosol)
   Genes: BLQ77_RS03130 [WP_089955269_1]

8. L Pipecolateoxygen 1 6 oxidoreductase (LPCOXc), EC 1.5.3.7
   O2 + L-Pipecolate => H+ + Hydrogen peroxide + 2,3,4,5-Tetrahydropyridine-2-carboxylate  (cytosol)
   Genes: BLQ77_RS02600 [WP_089955049_1]

9. AAPSAS (AADSACYCL), EC 1.2.1.31, 1.4.1.18
   H+ + H2O + 2,3,4,5-Tetrahydropyridine-2-carboxylate <=> L 2 Aminoadipate 6 semialdehyde  (cytosol)

10. L-aminoadipate-semialdehyde dehydrogenase (NADH) (AASAD3), EC 1.2.1.31
   H2O + Nicotinamide adenine dinucleotide + L 2 Aminoadipate 6 semialdehyde => 2 H+ + Nicotinamide adenine dinucleotide - reduced + L 2 Aminoadipate  (cytosol)
   Genes: amaB [WP_089964045_1]

11. D Lysinepyruvate aminotransferase (DLYSPYRAT)
   Pyruvate + D-Lysine <=> D-Alanine + 6-Amino-2-oxohexanoate  (cytosol)
   Genes: BLQ77_RS09435 [WP_089958253_1]

12. Glutarate-semialdehyde:NAD+ oxidoreductase (OXPTNDH), EC 1.2.1.20
   H2O + Nicotinamide adenine dinucleotide + 5-Oxopentanoate => 2 H+ + Nicotinamide adenine dinucleotide - reduced + Glutarate  (cytosol)
   Genes: BLQ77_RS23425 [WP_008883179_1] or BLQ77_RS04770 [WP_008886563_1]

13. Glutaryl-CoA synthetase (GLCOAS), EC 6.2.1.6
   ATP + Coenzyme A + Glutarate => ADP + Phosphate + Glutaryl-CoA  (cytosol)
   Genes: sucD [WP_089958654_1]

14. Glutaryl-CoA dehydrogenase (citosol) (GLUTCOADHc), EC 1.3.99.7
   Flavin adenine dinucleotide oxidized + H+ + Glutaryl-CoA => Crotonoyl-CoA + CO2 + Flavin adenine dinucleotide reduced  (cytosol)
   Genes: BLQ77_RS02705 [WP_008885142_1]

15. Lysine racemase (LYSRC), EC 5.1.1.9
   L-Lysine <=> D-Lysine  (cytosol)

16. 2 Oxoadipatelipoamde 2 oxidoreductase decarboxylating and acceptor succinylating (OXOADLR), EC 1.2.4.2
   H+ + 2 Oxoadipate + Lipoamide => CO2 + S-Glutaryldihydrolipoamide  (cytosol)
   Genes: odhB [WP_089958660_1]

17. Glutaryl CoAdihydrolipoamide S succinyltransferase (GLCOASYNT), EC 2.3.1.61
   Coenzyme A + S-Glutaryldihydrolipoamide => Dihydrolipoamide + Glutaryl-CoA  (cytosol)
   Genes: BLQ77_RS10505 [WP_089958657_1]

Genes: BLQ77_RS03130, amaB, BLQ77_RS19465, BLQ77_RS15300, BLQ77_RS09435, sucD, BLQ77_RS10505, BLQ77_RS02705, BLQ77_RS02600, odhB, BLQ77_RS23425, BLQ77_RS04770